# MAPK signaling pathway - Triplophysa dalaica
KEGG pathway tdw04010
Organism: Triplophysa dalaica (Eukaryotes > Animals > Fishes > Cypriniformes)
Genes are placed on KEGG's reference pathway by orthology. The organism may not use every step.
Class: Environmental Information Processing > Signal transduction

The mitogen-activated protein kinase (MAPK) cascade is a highly conserved module that is involved in various cellular functions, including cell proliferation, differentiation and migration. Mammals express at least four distinctly regulated groups of MAPKs, extracellular signal-related kinases (ERK)-1/2, Jun amino-terminal kinases (JNK1/2/3), p38 proteins (p38alpha/beta/gamma/delta) and ERK5, that are activated by specific MAPKKs: MEK1/2 for ERK1/2, MKK3/6 for the p38, MKK4/7 (JNKK1/2) for the JNKs, and MEK5 for ERK5. Each MAPKK, however, can be activated by more than one MAPKKK, increasing the complexity and diversity of MAPK signalling. Presumably each MAPKKK confers responsiveness to distinct stimuli. For example, activation of ERK1/2 by growth factors depends on the MAPKKK c-Raf, but other MAPKKKs may activate ERK1/2 in response to pro-inflammatory stimuli.

Interactions and regulation (reference wiring, genes placed by orthology)
3',5'-Cyclic AMP activates rapgef2a/rapgef2b and prkacab group (prkacab, prkacaa, prkacbb, prkacba).
rapgef2a/rapgef2b activates hrasb group (hrasb, hrasa, kras, nras, rras, rras2, mrasb, mrasa, zgc:55558).
hrasb group activates braf, raf1a/raf1b and araf.
hrasb group is linked to map3k1 (relation type not given).
araf activates map2k1 and map2k2a/map2k2b by phosphorylation.
map2k2a/map2k2b phosphorylates mapk3/mapk1.
mapk3/mapk1 binds lamtor3.
mapk3/mapk1 phosphorylates maptb, stmn1a/stmn1b, pla2g4ab group (pla2g4ab, pla2g4aa, 130419606 [PLA2G4], 130436426 [PLA2G4], 130436427 [PLA2G4], 130436836 [PLA2G4], 130436837 [PLA2G4], 130436949 [PLA2G4], 130418764 [PLA2G4], 130419168 [PLA2G4]), mknk2b/mknk1, rps6ka1 group (rps6ka1, rps6ka3b, rps6kal, rps6ka2, rps6ka3a), elk1, elk4 and the complex of myca/mycb + max.
lamtor3 binds map2k1 and map2k2a/map2k2b.
map2k1 phosphorylates mapk3/mapk1.
rps6ka1 group phosphorylates atf4a/atf4b.
mknk2b/mknk1 phosphorylates atf4a/atf4b.
raf1a/raf1b phosphorylates map2k1 and map2k2a/map2k2b.
braf phosphorylates map2k1 and map2k2a/map2k2b.
map3k1 phosphorylates chuk/ikbkb/ikbkg, map2k4b/130426180 [MAP2K4]/130426191 [MAP2K4], map2k1 and map2k2a/map2k2b.
chuk/ikbkb/ikbkg acts indirectly on nfkb1 group (nfkb1, rela, relb, 130431590 [NFKB2]).
map2k4b/130426180 [MAP2K4]/130426191 [MAP2K4] binds mapk8ip3, crk/crkl, flna and arrb2a/arrb2b/arrb1.
map2k4b/130426180 [MAP2K4]/130426191 [MAP2K4] phosphorylates mapk8a/mapk9/mapk10.
mapk8ip3 binds map3k1.
mapk8a/mapk9/mapk10 binds mapk8ip3 and crk/crkl.
mapk8a/mapk9/mapk10 phosphorylates jun group (jun, june, fosaa, fosab, si:ch211-153j24.3), jund, elk1 and tp53/130424437 [TP53].
mapk8a/mapk9/mapk10 inhibits nfatc1 and nfatc3b/nfatc3a by phosphorylation.
prkacab group phosphorylates rap1ab/rap1aa/rap1b.
rap1ab/rap1aa/rap1b activates braf.
Diacylglycerol activates prkcab group (prkcab, prkcba, prkcbb, prkcg) and prkacab group.
prkcab group phosphorylates hrasb group and raf1a/raf1b.
cacna1aa group (cacna1aa, cacna1ab, cacna1bb, cacna1ba, cacna1c, cacna1db, cacna1da, cacna1ea, cacna1eb, cacna1fa, cacna1fb, cacna1g, cacna1ha, cacna1ia, cacna1sa, cacna1sb, cacna2d1a, cacna2d2b, cacna2d2a, cacna2d3a, cacna2d3, cacna2d4a, cacna2d4b, cacnb1, cacnb2a, cacnb3a, cacnb3b, cacnb4b, cacnb4a, cacng1a, cacng1b, cacng2a, cacng3b, cacng3a, cacng4b, cacng5b, cacng6b, cacng6a, cacng7a, cacng7b, cacng8a, cacng8b, 130435603 [CACNA2D1], 130424221 [CACNG2]) is linked to rasgrf1/rasgrf2a and rasgrp4/rasgrp2/rasgrp3 via Calcium cation.
rasgrp4/rasgrp2/rasgrp3 activates hrasb group.
rasgrf1/rasgrf2a activates hrasb group.
egf group (egf, tgfa, fgf1a, fgf1b, fgf2, fgf10b, fgf7, fgf5, fgf18b, fgf6b, fgf22, fgf3, fgf4, fgf8a, fgf18a, fgf24, fgf6a, fgf20b, fgf8b, fgf10a, fgf17, fgf20a, fgf9, fgf19, fgf21, fgf23, ngfb, ngfa, bdnf, ntf3, ins, igf1, igf2b, igf2a, pdgfaa, pdgfbb, pdgfab, pdgfba, pdgfd, pdgfc, csf1a, kitlgb, kitlga, vegfab, vegfaa, pgfb, pgfa, vegfc, vegfd, hgfb, hgfa, angpt1, angpt2a, efna5b, efna3a, efna3b, efna5a, efna2a, efna1a, efna1b, gdnfa, gdnfb, nrtn, 130407475 [FGF1], 130438223 [FGF], 130438232 [FGF], 130417163 [FGF], 130426124 [INS], si:dkey-246i14.3, 130410693 [EFNA], 130418405 [NRTN], 130424836 [ARTN], 130417034 [ARTN], 130429409 [PSPN]) activates egfra group (egfra, erbb2, erbb3a, erbb3b, fgfr1b, fgfr1a, fgfr2, fgfr3, fgfr4, ngfra, nradd, ngfrb, ntrk1, ntrk2a, ntrk2b, insrb, insra, igf1rb, igf1ra, pdgfra, pdgfrb, csf1ra, csf1rb, kitb, kita, flt3, flt1, kdrl, flt4, kdr, met, tek, epha2a, epha2b, ret, 130412958 [EGFR], 130406952 [ERBB4], 130439543 [ERBB4], 130427232 [ERBB4]).
gna12a/gng12a activates rasa2.
rasa2 inhibits hrasb group.
sos2/sos1 binds grb2b.
sos2/sos1 activates hrasb group.
grb2b binds egfra group.
nf1b/nf1a inhibits hrasb group.
ptprr group (ptprr, ptpn5, dusp3a, dusp3b, 130425695 [DUSP3]) inhibits mapk3/mapk1 by dephosphorylation.
dusp1 group (dusp1, dusp16, dusp5, dusp8a, dusp4, dusp2, dusp7, dusp6, dusp10) inhibits mapk3/mapk1 by dephosphorylation.
hspa8 group (hspa8, hspa1b, hspa8b, hsc70, 130426370 [HSPA1_6_8], 130426371 [HSPA1_6_8], 130426372 [HSPA1_6_8], 130426374 [HSPA1_6_8], 130426375 [HSPA1_6_8], 130426376 [HSPA1_6_8]) inhibits mapk8a/mapk9/mapk10.
ppp3ccb group (ppp3ccb, ppp3cb, ppp3ca, ppp3cca, ppp3r1b, ppp3r1a, 130426938 [PPP3C]) dephosphorylates nfatc1 and nfatc3b/nfatc3a.
The complex of srfa/srfb + elk4 + elk1 induces expression of fosaa/fosab/si:ch211-153j24.3.
srfa/srfb binds elk1 and elk4.
rac1a group (rac1a, rac1b, cdc42l, cdc42, rac2, rac3b, rac3a) activates map3k1 and pak1/pak2b/pak2a.
pak1/pak2b/pak2a phosphorylates map3k2/map3k3/map3k22.
si:zfos-2326c3.2 phosphorylates map3k1.
map4k3a/map4k3b phosphorylates map3k1.
map3k9/map3k10/map3k21 phosphorylates map2k7.
map2k7 binds mapk8ip3.
map2k7 phosphorylates mapk8a/mapk9/mapk10.
map3k8 phosphorylates map3k14b/130426820 [MAP3K14]/130426833 [MAP3K14], chuk/ikbkb/ikbkg, map2k1 and map2k2a/map2k2b.
map3k14b/130426820 [MAP3K14]/130426833 [MAP3K14] acts indirectly on nfkb1 group.
map3k14b/130426820 [MAP3K14]/130426833 [MAP3K14] phosphorylates chuk/ikbkb/ikbkg.
ppm1aa group (ppm1aa, ppm1nb, ppm1ab, ppm1na) inhibits map2k6, map2k7 and map2k4b/130426180 [MAP2K4]/130426191 [MAP2K4] by dephosphorylation.
map2k6 phosphorylates mapk12b group (mapk12b, mapk11, mapk14a, mapk13, mapk14b, mapk12a, zgc:171775).
mapk12b group phosphorylates atf2, elk1, tp53/130424437 [TP53], elk4, ddit3, max, mef2ca, mapkapk5, mapkapk2b/mapkapk2a/mapkapk3, rps6ka5/rps6ka4 and cdc25b.
rps6ka5/rps6ka4 phosphorylates atf4a/atf4b.
mapkapk2b/mapkapk2a/mapkapk3 phosphorylates hspb1 and atf4a/atf4b.
mapkapk5 phosphorylates hspb1.
mapk8ip1b/mapk8ip1a/mapk8ip2 binds mapk8a/mapk9/mapk10, map2k7 and 130418493 [MAP3K11].
130418493 [MAP3K11] binds mapk8ip3.
130418493 [MAP3K11] phosphorylates map2k7.
dusp16 group (dusp16, dusp5, dusp8a, dusp4, dusp2, dusp7, dusp10) inhibits mapk8a/mapk9/mapk10 and mapk12b group by dephosphorylation.
mecom inhibits mapk8a/mapk9/mapk10.
tnfa activates tnfrsf1a.
tnfrsf1a is linked to tradd (relation type not given).
tradd activates traf2b/traf2a/130419012 [TRAF2].
tradd indirectly activates casp3b/casp3a.
casp3b/casp3a activates pak1/pak2b/pak2a and map3k1.
traf2b/traf2a/130419012 [TRAF2] activates map4k6, map3k5/si:ch211-1i11.3, map3k1 and tab1.
tab1 activates map3k7.
map3k7 phosphorylates map3k14b/130426820 [MAP3K14]/130426833 [MAP3K14], chuk/ikbkb/ikbkg, map2k6 and nlk2/nlk1.
map3k5/si:ch211-1i11.3 phosphorylates map2k6.
il1b activates zmp:0000000936/il1rl2/130429068 [IL1RAP].
zmp:0000000936/il1rl2/130429068 [IL1RAP] activates myd88.
myd88 activates irak1/irak4.
irak1/irak4 indirectly activates traf6.
traf6 binds tab1.
faslg activates fas.
fas activates daxx.
daxx activates map3k5/si:ch211-1i11.3.
tgfb1a group (tgfb1a, tgfb1b, tgfb5, tgfb2, tgfb3) activates tgfbr2b group (tgfbr2b, tgfbr2l, tgfbr1b, tgfbr1a).
tgfbr2b group activates daxx.
map3k12/map3k13 phosphorylates map2k7.
map3k20a/130424236 [ZAK] phosphorylates map2k7.
akt2 group (akt2, akt2l, akt1, akt3a, akt3b, 130434336 [AKT]) inhibits map3k5/si:ch211-1i11.3 and map2k4b/130426180 [MAP2K4]/130426191 [MAP2K4] by phosphorylation.
ptprr group inhibits mapk8a/mapk9/mapk10 and mapk12b group by dephosphorylation.
gadd45aa group (gadd45aa, gadd45ga, gadd45bb, gadd45ba, 130407863 [GADD45]) activates map3k4.
map3k4 activates map2k6 by phosphorylation.
tab2 binds traf6.
tab2 activates map3k7.
taok2b group (taok2b, taok1b, taok2a, taok3a, taok3b, taok1a) activates map2k6 by phosphorylation.
ppm1ba/ppm1bb inhibits map3k7 by dephosphorylation.
ppp5c inhibits map3k5/si:ch211-1i11.3 by dephosphorylation.
map2k5 phosphorylates mapk7.
mapk7 phosphorylates nr4a1.

Genes
cacna1aa (130426178): voltage-dependent P/Q-type calcium channel subunit alpha-1A isoform X1 [K04344]
cacna1ab (130410129): calcium channel, voltage-dependent, P/Q type, alpha 1A subunit, b isoform X1 [K04344]
cacna1bb (130408099): probable voltage-dependent N-type calcium channel subunit alpha-1B [K04849]
cacna1ba (130418819): calcium channel, voltage-dependent, N type, alpha 1B subunit, a isoform X1 [K04849]
cacna1c (130420342): voltage-dependent L-type calcium channel subunit alpha-1C isoform X1 [K04850]
cacna1db (130439975): voltage-dependent L-type calcium channel subunit alpha-1D [K04851]
cacna1da (130410399): calcium channel, voltage-dependent, L type, alpha 1D subunit, a isoform X1 [K04851]
cacna1ea (130439922): voltage-dependent R-type calcium channel subunit alpha-1E isoform X1 [K04852]
cacna1eb (130417284): voltage-dependent R-type calcium channel subunit alpha-1E [K04852]
cacna1fa (130407254): LOW QUALITY PROTEIN: voltage-dependent L-type calcium channel subunit alpha-1D [K04853]
cacna1fb (130440415): calcium channel, voltage-dependent, L type, alpha 1F subunit [K04853]
cacna1g (130438622): voltage-dependent T-type calcium channel subunit alpha-1G isoform X1 [K04854]
cacna1ha (130425686): voltage-dependent T-type calcium channel subunit alpha-1H isoform X1 [K04855]
cacna1ia (130426285): voltage-dependent T-type calcium channel subunit alpha-1I isoform X1 [K04856]
cacna1sa (130430334): calcium channel, voltage-dependent, L type, alpha 1S subunit, a [K04857]
cacna1sb (130440240): calcium channel, voltage-dependent, L type, alpha 1S subunit, b [K04857]
cacna2d1a (130420600): voltage-dependent calcium channel subunit alpha-2/delta-1a [K04858]
130435603: voltage-dependent calcium channel subunit alpha-2/delta-1 [K04858]
cacna2d2b (130430101): voltage-dependent calcium channel subunit alpha-2/delta-2b [K04859]
cacna2d2a (130424337): voltage-dependent calcium channel subunit alpha-2/delta-2a isoform X1 [K04859]
cacna2d3a (130407095): LOW QUALITY PROTEIN: voltage-dependent calcium channel subunit alpha-2/delta-3 [K04860]
cacna2d3 (130410662): voltage-dependent calcium channel subunit alpha-2/delta-3 isoform X1 [K04860]
cacna2d4a (130420343): voltage-dependent calcium channel subunit alpha-2/delta-4 [K04861]
cacna2d4b (130413756): voltage-dependent calcium channel subunit alpha-2/delta-4 isoform X1 [K04861]
cacnb1 (130426347): voltage-dependent L-type calcium channel subunit beta-1 isoform X1 [K04862]
cacnb2a (130416456): voltage-dependent L-type calcium channel subunit beta-2a isoform X1 [K04863]
cacnb3a (130408762): voltage-dependent L-type calcium channel subunit beta-3a isoform X1 [K04864]
cacnb3b (130409686): voltage-dependent L-type calcium channel subunit beta-4 [K04864]
cacnb4b (130424532): voltage-dependent L-type calcium channel subunit beta-4b isoform X1 [K04865]
cacnb4a (130427441): voltage-dependent L-type calcium channel subunit beta-4a isoform X1 [K04865]
cacng1a (130425098): calcium channel, voltage-dependent, gamma subunit 1a [K04866]
cacng1b (130425689): voltage-dependent calcium channel gamma-1 subunit [K04866]
130424221: voltage-dependent calcium channel gamma-2 subunit-like [K04867]
cacng2a (130426302): calcium channel, voltage-dependent, gamma subunit 2a [K04867]
cacng3b (130426901): voltage-dependent calcium channel gamma-3 subunit [K04868]
cacng3a (130410062): voltage-dependent calcium channel gamma-3 subunit [K04868]
cacng4b (130427007): calcium channel, voltage-dependent, gamma subunit 4b [K04869]
cacng5b (130426351): voltage-dependent calcium channel gamma-5 subunit [K04870]
cacng6b (130433513): voltage-dependent calcium channel gamma-6 subunit [K04871]
cacng6a (130416097): calcium channel, voltage-dependent, gamma subunit 6a isoform X1 [K04871]
cacng7a (130415497): calcium channel, voltage-dependent, gamma subunit 7a [K04872]
cacng7b (130433505): voltage-dependent calcium channel gamma-7 subunit [K04872]
cacng8a (130415496): calcium channel, voltage-dependent, gamma subunit 8a [K04873]
cacng8b (130433497): voltage-dependent calcium channel gamma-4 subunit [K04873]
prkacab (130413532): cAMP-dependent protein kinase catalytic subunit alpha [K04345; EC 2.7.11.11]
prkacaa (130425532): protein kinase, cAMP-dependent, catalytic, alpha, genome duplicate a [K04345; EC 2.7.11.11]
prkacbb (130417496): protein kinase, cAMP-dependent, catalytic, beta b [K04345; EC 2.7.11.11]
prkacba (130410614): protein kinase, cAMP-dependent, catalytic, beta a isoform X1 [K04345; EC 2.7.11.11]
prkcab (130426945): protein kinase C alpha type isoform X1 [K02677; EC 2.7.11.13]
prkcba (130439103): protein kinase C, beta a [K19662; EC 2.7.11.13]
prkcbb (130425692): protein kinase C beta type isoform X1 [K19662; EC 2.7.11.13]
prkcg (130433482): LOW QUALITY PROTEIN: protein kinase C gamma type [K19663; EC 2.7.11.13]
gna12a (130425677): guanine nucleotide-binding protein subunit alpha-12a [K04346]
gng12a (130418347): guanine nucleotide-binding protein G(I)/G(S)/G(O) subunit gamma-12a [K04347]
ppp3ccb (130412145): protein phosphatase 3, catalytic subunit, gamma isozyme, b isoform X1 [K04348; EC 3.1.3.16]
ppp3cb (130437608): serine/threonine-protein phosphatase 2B catalytic subunit beta isoform isoform X1 [K04348; EC 3.1.3.16]
ppp3ca (130407491): serine/threonine-protein phosphatase 2B catalytic subunit alpha isoform [K04348; EC 3.1.3.16]
130426938: protein phosphatase 3 catalytic subunit alpha isoform X1 [K04348; EC 3.1.3.16]
ppp3cca (130418789): protein phosphatase 3, catalytic subunit, gamma isozyme, a isoform X1 [K04348; EC 3.1.3.16]
ppp3r1b (130412879): calcineurin subunit B type 1b [K06268]
ppp3r1a (130431560): calcineurin subunit B type 1 [K06268]
rasgrf1 (130435492): ras-specific guanine nucleotide-releasing factor 1 [K04349]
rasgrf2a (130411588): ras-specific guanine nucleotide-releasing factor 2 isoform X1 [K12326]
rasgrp4 (130435720): RAS guanyl-releasing protein 4 isoform X1 [K04350]
rasgrp2 (130407549): RAS guanyl-releasing protein 2 [K12361]
rasgrp3 (130436652): ras guanyl-releasing protein 3 [K12362]
rapgef2a (130436675): rap guanine nucleotide exchange factor 2 isoform X1 [K08018]
rapgef2b (130437668): rap guanine nucleotide exchange factor 2 isoform X1 [K08018]
nf1b (130411480): neurofibromin isoform X1 [K08052]
nf1a (130429298): neurofibromin isoform X1 [K08052]
rasa2 (130435664): ras GTPase-activating protein 2 isoform X1 [K08053]
rap1ab (130410783): ras-related protein rap1ab [K04353]
rap1aa (130439797): RAP1A, member of RAS oncogene family a [K04353]
rap1b (130420368): ras-related protein Rap-1b [K07836]
egf (130438198): LOW QUALITY PROTEIN: pro-epidermal growth factor [K04357]
tgfa (130425354): protransforming growth factor alpha [K08774]
fgf1a (130438074): putative fibroblast growth factor 1 [K18496]
130407475: fibroblast growth factor 1-like isoform X1 [K18496]
fgf1b (130407476): fibroblast growth factor 1b isoform X1 [K18496]
fgf2 (130437687): fibroblast growth factor 2 [K18497]
fgf10b (130419728): fibroblast growth factor 10b [K04358]
fgf7 (130436037): fibroblast growth factor 7 [K04358]
fgf5 (130420047): fibroblast growth factor 5 [K04358]
fgf18b (130412182): fibroblast growth factor 18b isoform X1 [K04358]
fgf6b (130420323): fibroblast growth factor 6b [K04358]
fgf22 (130429652): fibroblast growth factor 22 [K04358]
fgf3 (130421293): fibroblast growth factor 3 [K04358]
fgf4 (130421300): fibroblast growth factor 4 [K04358]
fgf8a (130431157): fibroblast growth factor 8 [K04358]
fgf18a (130437914): fibroblast growth factor 18a isoform X1 [K04358]
fgf24 (130437915): fibroblast growth factor 24 [K04358]
fgf6a (130413893): fibroblast growth factor 6a [K04358]
fgf20b (130438199): fibroblast growth factor 20b [K04358]
130438223: fibroblast growth factor 16 [K04358]
130438232: fibroblast growth factor 16 [K04358]
fgf8b (130438738): fibroblast growth factor 8b [K04358]
fgf10a (130407996): fibroblast growth factor 10a [K04358]
130417163: fibroblast growth factor 7-like [K04358]
fgf17 (130440201): fibroblast growth factor 17 [K04358]
fgf20a (130408872): fibroblast growth factor 20a [K04358]
fgf9 (130427547): fibroblast growth factor 4B [K04358]
fgf19 (130423207): fibroblast growth factor 19 [K22603]
fgf21 (130426306): fibroblast growth factor 21 [K22429]
fgf23 (130421182): fibroblast growth factor 23 [K22428]
ngfb (130425183): nerve growth factor [K02582]
ngfa (130409467): neurotrophin-7 [K02582]
bdnf (130429666): brain-derived neurotrophic factor isoform X1 [K04355]
ntf3 (130420313): neurotrophin-3 [K04356]
130426124: insulin [K04526]
ins (130419090): insulin [K04526]
igf1 (130420580): LOW QUALITY PROTEIN: insulin-like growth factor I [K05459]
igf2b (130414291): insulin-like growth factor 2b [K13769]
igf2a (130427880): insulin-like growth factor 2a [K13769]
pdgfaa (130429407): platelet-derived growth factor alpha polypeptide a isoform X1 [K04359]
pdgfbb (130425514): uncharacterized protein pdgfbb [K04359]
pdgfab (130426907): platelet-derived growth factor alpha polypeptide b isoform X1 [K04359]
pdgfba (130429327): putative cyclin-dependent serine/threonine-protein kinase DDB_G0272797/DDB_G0274007 [K17386]
pdgfd (130429169): platelet-derived growth factor D isoform X1 [K05450]
pdgfc (130437562): platelet-derived growth factor C isoform X1 [K05450]
csf1a (130410434): macrophage colony-stimulating factor 1a [K05453]
kitlgb (130420564): kit ligand b [K05461]
kitlga (130414549): kit ligand a [K05461]
vegfab (130420482): vascular endothelial growth factor Ab isoform X1 [K05448]
vegfaa (130433128): vascular endothelial growth factor A-A isoform X1 [K05448]
pgfb (130436883): snake venom vascular endothelial growth factor toxin ICPP [K16859]
pgfa (130434802): placenta growth factor isoform X1 [K16859]
vegfc (130408328): vascular endothelial growth factor C [K05449]
vegfd (130410585): vascular endothelial growth factor D [K05449]
hgfb (130435850): hepatocyte growth factor [K05460]
hgfa (130420926): hepatocyte growth factor a [K05460]
angpt1 (130415848): angiopoietin-1 [K05465]
angpt2a (130432083): angiopoietin-2a [K05466]
efna5b (130407267): ephrin-A5b isoform X1 [K05462]
efna3a (130415255): ephrin-A3 isoform X1 [K05462]
efna3b (130432334): ephrin-A3b [K05462]
efna5a (130407857): ephrin-A5b isoform X1 [K05462]
efna2a (130415294): ephrin-A2 isoform X1 [K05462]
efna1a (130415827): ephrin-A1a isoform X1 [K05462]
si:dkey-246i14.3 (130433544): ephrin-A4 [K05462]
efna1b (130433553): ephrin-A1b [K05462]
130410693: ephrin-A2-like [K05462]
gdnfa (130411841): glial cell line-derived neurotrophic factor [K05452]
gdnfb (130419926): glial cell line-derived neurotrophic factor [K05452]
130418405: neurturin [K25414]
nrtn (130410580): neurturin [K25414]
130424836: neurturin [K25415]
130417034: glial cell line-derived neurotrophic factor [K25415]
130429409: persephin [K25416]
130412958: epidermal growth factor receptor-like [K04361; EC 2.7.10.1]
egfra (130417299): epidermal growth factor receptor [K04361; EC 2.7.10.1]
erbb2 (130438708): receptor tyrosine-protein kinase erbB-2 [K05083; EC 2.7.10.1]
erbb3a (130424635): receptor tyrosine-protein kinase erbB-3a isoform X1 [K05084; EC 2.7.10.1]
erbb3b (130409460): receptor tyrosine-protein kinase erbB-3b [K05084; EC 2.7.10.1]
130406952: receptor tyrosine-protein kinase erbB-4-like [K05085; EC 2.7.10.1]
130439543: receptor tyrosine-protein kinase erbB-4-like isoform X1 [K05085; EC 2.7.10.1]
130427232: receptor tyrosine-protein kinase erbB-4-like isoform X1 [K05085; EC 2.7.10.1]
fgfr1b (130411550): fibroblast growth factor receptor 1b isoform X1 [K04362; EC 2.7.10.1]
fgfr1a (130439863): fibroblast growth factor receptor 1-A isoform X1 [K04362; EC 2.7.10.1]
fgfr2 (130432154): fibroblast growth factor receptor 2 isoform X1 [K05093; EC 2.7.10.1]
fgfr3 (130431290): fibroblast growth factor receptor 3 isoform X1 [K05094; EC 2.7.10.1]
fgfr4 (130407750): fibroblast growth factor receptor 4 isoform X1 [K05095; EC 2.7.10.1]
ngfra (130425601): tumor necrosis factor receptor superfamily member 16 [K02583]
nradd (130432927): tumor necrosis factor receptor superfamily member 16 [K02583]
ngfrb (130439496): nerve growth factor receptor b isoform X1 [K02583]
ntrk1 (130432440): high affinity nerve growth factor receptor [K03176; EC 2.7.10.1]
ntrk2a (130407138): neurotrophic tyrosine kinase, receptor, type 2a isoform X1 [K04360; EC 2.7.10.1]
ntrk2b (130419056): neurotrophic tyrosine kinase, receptor, type 2b [K04360; EC 2.7.10.1]
insrb (130429588): insulin receptor b [K04527; EC 2.7.10.1]
insra (130417971): LOW QUALITY PROTEIN: insulin receptor a [K04527; EC 2.7.10.1]
igf1rb (130417899): insulin-like growth factor 1b receptor [K05087; EC 2.7.10.1]
igf1ra (130435165): insulin-like growth factor 1a receptor [K05087; EC 2.7.10.1]
pdgfra (130434670): platelet-derived growth factor receptor alpha isoform X1 [K04363; EC 2.7.10.1]
pdgfrb (130437873): platelet-derived growth factor receptor beta [K05089; EC 2.7.10.1]
csf1ra (130437874): macrophage colony-stimulating factor 1 receptor [K05090; EC 2.7.10.1]
csf1rb (130407452): macrophage colony-stimulating factor 1 receptor isoform X1 [K05090; EC 2.7.10.1]
kitb (130440036): KIT proto-oncogene, receptor tyrosine kinase b [K05091; EC 2.7.10.1]
kita (130434613): mast/stem cell growth factor receptor kita isoform X1 [K05091; EC 2.7.10.1]
flt3 (130413133): receptor-type tyrosine-protein kinase FLT3 isoform X1 [K05092; EC 2.7.10.1]
flt1 (130413623): vascular endothelial growth factor receptor 1 isoform X1 [K05096; EC 2.7.10.1]
kdrl (130438484): vascular endothelial growth factor receptor kdr-like [K05096; EC 2.7.10.1]
flt4 (130438107): vascular endothelial growth factor receptor 3 isoform X1 [K05097; EC 2.7.10.1]
kdr (130434338): vascular endothelial growth factor receptor 2 [K05098; EC 2.7.10.1]
met (130414577): hepatocyte growth factor receptor isoform X1 [K05099; EC 2.7.10.1]
tek (130418863): tyrosine-protein kinase receptor Tie-2 isoform X1 [K05121; EC 2.7.10.1]
epha2a (130425338): ephrin type-A receptor 2a [K05103; EC 2.7.10.1]
epha2b (130409226): ephrin type-A receptor 2 [K05103; EC 2.7.10.1]
ret (130431768): proto-oncogene tyrosine-protein kinase receptor Ret [K05126; EC 2.7.10.1]
grb2b (130426551): growth factor receptor-bound protein 2b [K04364]
sos2 (130432252): son of sevenless homolog 2 [K03099]
sos1 (130410242): son of sevenless homolog 1 isoform X1 [K03099]
hrasb (130419842): HRas proto-oncogene, GTPase b [K02833]
hrasa (130414027): HRas proto-oncogene, GTPase a [K02833]
kras (130414055): GTPase KRas isoform X1 [K07827]
zgc:55558 (130425672): GTPase KRas [K07827]
nras (130439916): GTPase NRas [K07828]
rras (130426611): ras-related protein R-Ras [K07830]
rras2 (130427220): ras-related protein R-Ras2 [K07830]
mrasb (130430313): ras-related protein M-Ras [K07831]
mrasa (130427464): ras-related protein M-Ras isoform X1 [K07831]
araf (130418981): serine/threonine-protein kinase A-Raf [K08845; EC 2.7.11.1]
braf (130420618): LOW QUALITY PROTEIN: serine/threonine-protein kinase B-raf [K04365; EC 2.7.11.1]
raf1a (130409011): raf-1 proto-oncogene, serine/threonine kinase a [K04366; EC 2.7.11.1]
raf1b (130410117): RAF proto-oncogene serine/threonine-protein kinase isoform X1 [K04366; EC 2.7.11.1]
map2k1 (130435775): dual specificity mitogen-activated protein kinase kinase 1 [K04368; EC 2.7.12.2]
map2k2a (130430266): dual specificity mitogen-activated protein kinase kinase 2a [K04369; EC 2.7.12.2]
map2k2b (130418373): dual specificity mitogen-activated protein kinase kinase 2b [K04369; EC 2.7.12.2]
lamtor3 (130431134): ragulator complex protein LAMTOR3 [K04370]
mapk3 (130425784): mitogen-activated protein kinase 3 [K04371; EC 2.7.11.24]
mapk1 (130419097): mitogen-activated protein kinase 1 [K04371; EC 2.7.11.24]
mknk2b (130439998): MAP kinase-interacting serine/threonine-protein kinase 2b [K04372; EC 2.7.11.1]
mknk1 (130410656): LOW QUALITY PROTEIN: MAP kinase-interacting serine/threonine-protein kinase 1 [K04372; EC 2.7.11.1]
rps6ka1 (130436559): ribosomal protein S6 kinase alpha-1 isoform X1 [K04373; EC 2.7.11.1]
rps6ka3b (130412975): ribosomal protein S6 kinase alpha-3 isoform X1 [K04373; EC 2.7.11.1]
rps6kal (130437695): ribosomal protein S6 kinase alpha-6 isoform X1 [K04373; EC 2.7.11.1]
rps6ka2 (130431541): ribosomal protein S6 kinase alpha-2 isoform X1 [K04373; EC 2.7.11.1]
rps6ka3a (130418817): ribosomal protein S6 kinase alpha-1 isoform X1 [K04373; EC 2.7.11.1]
atf4a (130425294): cyclic AMP-dependent transcription factor ATF-4 [K04374]
atf4b (130426359): activating transcription factor 4b [K04374]
elk1 (130439827): ETS domain-containing protein Elk-1 [K04375]
elk4 (130410059): ETS domain-containing protein Elk-4 [K04376]
myca (130413701): transcriptional regulator Myc-A [K04377]
mycb (130418541): transcriptional regulator Myc-B [K04377]
srfa (130429833): serum response factor a isoform X1 [K04378]
srfb (130431831): serum response factor b isoform X1 [K04378]
fosaa (130436958): protein c-Fos [K04379]
fosab (130434283): v-fos FBJ murine osteosarcoma viral oncogene homolog Ab [K04379]
si:ch211-153j24.3 (130434596): protein c-Fos isoform X1 [K04379]
maptb (130425652): microtubule-associated protein tau isoform X1 [K04380]
stmn1a (130415521): stathmin 1a [K04381]
stmn1b (130433583): stathmin 1b [K04381]
130419606: cytosolic phospholipase A2 gamma-like isoform X1 [K16342; EC 3.1.1.4]
130436426: cytosolic phospholipase A2 zeta-like [K16342; EC 3.1.1.4]
130436427: cytosolic phospholipase A2 delta-like [K16342; EC 3.1.1.4]
130436836: cytosolic phospholipase A2 zeta-like [K16342; EC 3.1.1.4]
130436837: cytosolic phospholipase A2 zeta-like [K16342; EC 3.1.1.4]
130436949: cytosolic phospholipase A2 delta-like [K16342; EC 3.1.1.4]
pla2g4ab (130434099): cytosolic phospholipase A2 isoform X1 [K16342; EC 3.1.1.4]
pla2g4aa (130418307): cytosolic phospholipase A2 [K16342; EC 3.1.1.4]
130418764: cytosolic phospholipase A2 zeta-like [K16342; EC 3.1.1.4]
130419168: cytosolic phospholipase A2 gamma-like isoform X1 [K16342; EC 3.1.1.4]
tnfa (130415656): tumor necrosis factor a (TNF superfamily, member 2) [K03156]
il1b (130411792): interleukin-1 beta [K04519]
tgfb1a (130428583): transforming growth factor, beta 1a [K13375]
tgfb1b (130408414): transforming growth factor beta-1 proprotein [K13375]
tgfb5 (130437978): transforming growth factor beta-2 proprotein [K13376]
tgfb2 (130433538): transforming growth factor beta-2 proprotein [K13376]
tgfb3 (130436493): transforming growth factor beta-3 proprotein [K13377]
tnfrsf1a (130433539): tumor necrosis factor receptor superfamily member 1A [K03158]
zmp:0000000936 (130427374): interleukin-1 receptor type 1 [K04386]
il1rl2 (130428063): interleukin-1 receptor type 1 [K04386]
130429068: interleukin-1 receptor accessory protein [K04723]
tgfbr1b (130413167): TGF-beta receptor type-1b [K04674; EC 2.7.11.30]
tgfbr1a (130417342): TGF-beta receptor type-1a isoform X1 [K04674; EC 2.7.11.30]
tgfbr2b (130432636): TGF-beta receptor type-2 isoform X1 [K04388; EC 2.7.11.30]
tgfbr2l (130427877): TGF-beta receptor type-2 isoform X1 [K04388; EC 2.7.11.30]
faslg (130434609): tumor necrosis factor ligand superfamily member 6 isoform X1 [K04389]
fas (130437349): tumor necrosis factor receptor superfamily member 6 [K04390]
rac1a (130438845): ras-related C3 botulinum toxin substrate 1 [K04392]
rac1b (130425769): ras-related C3 botulinum toxin substrate 1b [K04392]
rac2 (130426307): ras-related C3 botulinum toxin substrate 2 [K07860]
rac3b (130438947): ras-related C3 botulinum toxin substrate 3b [K07861]
rac3a (130425813): ras-related C3 botulinum toxin substrate 3a [K07861]
cdc42l (130432490): cell division cycle 42, like [K04393]
cdc42 (130409959): cell division control protein 42 homolog isoform X1 [K04393]
tradd (130430385): tumor necrosis factor receptor type 1-associated DEATH domain protein [K03171]
casp3b (130438496): caspase-3b [K02187; EC 3.4.22.56]
casp3a (130438623): caspase-3a [K02187; EC 3.4.22.56]
traf2b (130419591): TNF receptor-associated factor 2 isoform X1 [K03173; EC 2.3.2.27]
130419012: TNF receptor-associated factor 2 [K03173; EC 2.3.2.27]
traf2a (130419428): TNF receptor-associated factor 2 [K03173; EC 2.3.2.27]
daxx (130415803): death domain-associated protein 6 isoform X1 [K02308]
myd88 (130413368): myeloid differentiation primary response protein MyD88 [K04729]
irak1 (130407154): interleukin-1 receptor-associated kinase 1 [K04730; EC 2.7.11.1]
irak4 (130413857): interleukin-1 receptor-associated kinase 4 isoform X1 [K04733; EC 2.7.11.1]
traf6 (130427828): TNF receptor-associated factor 6 [K03175; EC 2.3.2.27]
130407863: growth arrest and DNA damage-inducible protein GADD45 gamma-like [K04402]
gadd45aa (130417310): growth arrest and DNA-damage-inducible, alpha, a [K04402]
gadd45ga (130440234): growth arrest and DNA-damage-inducible, gamma a [K04402]
gadd45bb (130418044): growth arrest and DNA-damage-inducible, beta b [K04402]
gadd45ba (130410248): growth arrest and DNA-damage-inducible, beta a [K04402]
tab1 (130425308): TGF-beta-activated kinase 1 and MAP3K7-binding protein 1 [K04403]
tab2 (130434055): TGF-beta-activated kinase 1 and MAP3K7-binding protein 2 isoform X1 [K04404]
map4k3a (130410787): mitogen-activated protein kinase kinase kinase kinase 3 isoform X1 [K04406; EC 2.7.11.1]
map4k3b (130437131): mitogen-activated protein kinase kinase kinase kinase 3 isoform X1 [K04406; EC 2.7.11.1]
si:zfos-2326c3.2 (130437620): misshapen-like kinase 1 isoform X1 [K04407; EC 2.7.11.1]
pak1 (130435522): serine/threonine-protein kinase PAK 1 [K04409; EC 2.7.11.1]
pak2b (130430296): serine/threonine-protein kinase PAK 2b isoform X1 [K04410; EC 2.7.11.1]
pak2a (130417996): serine/threonine-protein kinase PAK 2a [K04410; EC 2.7.11.1]
map4k6 (130407592): mitogen-activated protein kinase kinase kinase kinase 6 [K04414; EC 2.7.11.1]
map3k8 (130439348): mitogen-activated protein kinase kinase kinase 8 [K04415; EC 2.7.11.25]
map3k1 (130411393): mitogen-activated protein kinase kinase kinase 1 [K04416; EC 2.7.11.25]
130418493: mitogen-activated protein kinase kinase kinase 11 [K04419; EC 2.7.11.25]
map3k2 (130424759): mitogen-activated protein kinase kinase kinase 2 [K04420; EC 2.7.11.25]
map3k3 (130426448): mitogen-activated protein kinase kinase kinase 3 [K04421; EC 2.7.11.25]
map3k22 (130413365): mitogen-activated protein kinase kinase kinase 22 [K04421; EC 2.7.11.25]
map3k9 (130431405): mitogen-activated protein kinase kinase kinase 9 isoform X1 [K04417; EC 2.7.11.25]
map3k10 (130435449): mitogen-activated protein kinase kinase kinase 10 [K04418; EC 2.7.11.25]
map3k21 (130432234): mitogen-activated protein kinase kinase kinase 21 isoform X1 [K17534; EC 2.7.11.25]
map3k12 (130427910): mitogen-activated protein kinase kinase kinase 12 [K04423; EC 2.7.11.25]
map3k13 (130427684): mitogen-activated protein kinase kinase kinase 13 [K04422; EC 2.7.11.25]
130424236: protein kinase Npk [K04424; EC 2.7.11.25]
map3k20a (130427163): mitogen-activated protein kinase kinase kinase 20 isoform X1 [K04424; EC 2.7.11.25]
si:ch211-1i11.3 (130433109): mitogen-activated protein kinase kinase kinase 5 [K04426; EC 2.7.11.25]
map3k5 (130434052): mitogen-activated protein kinase kinase kinase 5 isoform X1 [K04426; EC 2.7.11.25]
map3k7 (130434139): mitogen-activated protein kinase kinase kinase 7 isoform X1 [K04427; EC 2.7.11.25]
map3k4 (130431293): mitogen-activated protein kinase kinase kinase 4 isoform X1 [K04428; EC 2.7.11.25]
taok2b (130438711): serine/threonine-protein kinase TAO2 isoform X1 [K04429; EC 2.7.11.1]
taok1b (130407694): serine/threonine-protein kinase TAO1 [K04429; EC 2.7.11.1]
taok2a (130426125): serine/threonine-protein kinase TAO2 isoform X1 [K04429; EC 2.7.11.1]
taok3a (130418802): serine/threonine-protein kinase TAO3 [K04429; EC 2.7.11.1]
taok3b (130419111): serine/threonine-protein kinase TAO3 [K04429; EC 2.7.11.1]
taok1a (130428431): serine/threonine-protein kinase TAO1 [K04429; EC 2.7.11.1]
map2k4b (130439253): dual specificity mitogen-activated protein kinase kinase 4b isoform X1 [K04430; EC 2.7.12.2]
130426180: dual specificity mitogen-activated protein kinase kinase 4 isoform X1 [K04430; EC 2.7.12.2]
130426191: dual specificity mitogen-activated protein kinase kinase 4 isoform X1 [K04430; EC 2.7.12.2]
map2k7 (130439432): dual specificity mitogen-activated protein kinase kinase 7 isoform X1 [K04431; EC 2.7.12.2]
map2k6 (130438964): dual specificity mitogen-activated protein kinase kinase 6 isoform X1 [K04433; EC 2.7.12.2]
mapk8ip1b (130428878): C-Jun-amino-terminal kinase-interacting protein 1 [K04434]
mapk8ip1a (130413864): C-Jun-amino-terminal kinase-interacting protein 1a [K04434]
mapk8ip2 (130435789): C-Jun-amino-terminal kinase-interacting protein 2 isoform X1 [K04435]
mapk8ip3 (130425572): C-Jun-amino-terminal kinase-interacting protein 3 isoform X1 [K04436]
flna (130408999): filamin-A [K04437]
crk (130429214): adapter molecule crk [K04438]
crkl (130408346): crk-like protein [K04438]
arrb2a (130411351): arrestin, beta 2a isoform X1 [K04439]
arrb2b (130418904): arrestin, beta 2b [K04439]
arrb1 (130428382): beta-arrestin-1 [K04439]
mapk8a (130431875): mitogen-activated protein kinase 8 isoform X1 [K04440; EC 2.7.11.24]
mapk9 (130407470): mitogen-activated protein kinase 9 isoform X1 [K04440; EC 2.7.11.24]
mapk10 (130407541): mitogen-activated protein kinase 10 isoform X1 [K04440; EC 2.7.11.24]
mapk12b (130420398): mitogen-activated protein kinase 12b isoform X1 [K04441; EC 2.7.11.24]
mapk11 (130420400): mitogen-activated protein kinase 11 [K04441; EC 2.7.11.24]
mapk14a (130440306): mitogen-activated protein kinase 14A isoform X1 [K04441; EC 2.7.11.24]
mapk13 (130440337): mitogen-activated protein kinase 13 [K04441; EC 2.7.11.24]
zgc:171775 (130409790): STKc_p38 domain-containing protein [K04441; EC 2.7.11.24]
mapk14b (130409970): mitogen-activated protein kinase 14B isoform X1 [K04441; EC 2.7.11.24]
mapk12a (130435326): mitogen-activated protein kinase 12 [K04441; EC 2.7.11.24]
mapkapk5 (130419953): MAP kinase-activated protein kinase 5 [K04442; EC 2.7.11.1]
mapkapk2b (130407033): MAP kinase-activated protein kinase 2b [K04443; EC 2.7.11.1]
mapkapk2a (130410257): MAP kinase-activated protein kinase 2 [K04443; EC 2.7.11.1]
mapkapk3 (130410213): MAP kinase-activated protein kinase 3 [K04444; EC 2.7.11.1]
rps6ka5 (130436849): ribosomal protein S6 kinase alpha-5 isoform X1 [K04445; EC 2.7.11.1]
rps6ka4 (130419017): ribosomal protein S6 kinase alpha-4 [K16510; EC 2.7.11.1]
cdc25b (130431544): M-phase inducer phosphatase 2 [K05866; EC 3.1.3.48]
nfatc1 (130415998): nuclear factor of activated T-cells, cytoplasmic 1 [K04446]
nfatc3b (130413999): nuclear factor of activated T-cells, cytoplasmic 3 isoform X1 [K17333]
nfatc3a (130417968): nuclear factor of activated T-cells, cytoplasmic 3 isoform X1 [K17333]
jun (130434107): transcription factor AP-1 [K04448]
june (130420161): junE proto-oncogene, AP-1 transcription factor subunit [K04448]
jund (130418274): transcription factor jun-D [K04449]
atf2 (130427747): cyclic AMP-dependent transcription factor ATF-2 isoform X1 [K04450]
130424437: cellular tumor antigen p53-like [K04451]
tp53 (130419306): cellular tumor antigen p53 isoform X1 [K04451]
ddit3 (130424544): DNA damage-inducible transcript 3 protein [K04452]
max (130434733): protein max isoform X1 [K04453]
mef2ca (130411521): myocyte enhancer factor 2ca isoform X1 [K04454]
hspb1 (130419694): heat shock protein beta-1 [K04455]
akt2 (130435926): RAC-beta serine/threonine-protein kinase [K04456; EC 2.7.11.1]
akt2l (130411987): v-akt murine thymoma viral oncogene homolog 2, like [K04456; EC 2.7.11.1]
akt1 (130437305): RAC-alpha serine/threonine-protein kinase [K04456; EC 2.7.11.1]
akt3a (130431267): RAC-gamma serine/threonine-protein kinase [K04456; EC 2.7.11.1]
130434336: RAC-alpha serine/threonine-protein kinase isoform X1 [K04456; EC 2.7.11.1]
akt3b (130409315): RAC-gamma serine/threonine-protein kinase [K04456; EC 2.7.11.1]
ppm1aa (130431569): protein phosphatase 1A [K04457; EC 3.1.3.16]
ppm1nb (130407395): protein phosphatase, Mg2+/Mn2+ dependent, 1Nb (putative) [K04457; EC 3.1.3.16]
ppm1ab (130434621): protein phosphatase, Mg2+/Mn2+ dependent, 1Ab isoform X1 [K04457; EC 3.1.3.16]
ppm1na (130428140): protein phosphatase, Mg2+/Mn2+ dependent, 1Na (putative) [K04457; EC 3.1.3.16]
ptprr (130421295): tyrosine-protein phosphatase non-receptor type 7 [K04458; EC 3.1.3.48]
ptpn5 (130427565): tyrosine-protein phosphatase non-receptor type 5 [K18018; EC 3.1.3.48]
dusp1 (130438409): dual specificity protein phosphatase 1 [K21278; EC 3.1.3.16, 3.1.3.48]
dusp16 (130420615): dual specificity protein phosphatase 16 [K04459; EC 3.1.3.16, 3.1.3.48]
dusp5 (130430766): dual specificity protein phosphatase 5 [K04459; EC 3.1.3.16, 3.1.3.48]
dusp8a (130414016): dual specificity protein phosphatase 8 isoform X1 [K04459; EC 3.1.3.16, 3.1.3.48]
dusp4 (130407851): dual specificity protein phosphatase 4 [K04459; EC 3.1.3.16, 3.1.3.48]
dusp2 (130439897): dual specificity protein phosphatase 2 [K04459; EC 3.1.3.16, 3.1.3.48]
dusp7 (130410278): dual specificity protein phosphatase 7 [K04459; EC 3.1.3.16, 3.1.3.48]
dusp6 (130414560): dual specificity protein phosphatase 6 [K21946; EC 3.1.3.16, 3.1.3.48]
dusp10 (130434751): dual specificity protein phosphatase 10 [K20216; EC 3.1.3.16, 3.1.3.48]
130425695: dual specificity protein phosphatase 3-like isoform X1 [K17614; EC 3.1.3.16, 3.1.3.48]
dusp3a (130439549): dual specificity protein phosphatase 3 [K17614; EC 3.1.3.16, 3.1.3.48]
dusp3b (130426407): dual specificity protein phosphatase 3b [K17614; EC 3.1.3.16, 3.1.3.48]
ppp5c (130429254): serine/threonine-protein phosphatase 5 [K04460; EC 3.1.3.16]
ppm1ba (130431579): protein phosphatase 1B [K04461; EC 3.1.3.16]
ppm1bb (130438770): protein phosphatase 1bb isoform X1 [K04461; EC 3.1.3.16]
hspa8 (130411634): heat shock cognate 71 kDa protein [K03283]
130426370: heat shock 70 kDa protein-like [K03283]
130426371: heat shock 70 kDa protein-like [K03283]
130426372: heat shock 70 kDa protein-like [K03283]
130426374: heat shock 70 kDa protein [K03283]
130426375: heat shock 70 kDa protein-like [K03283]
130426376: heat shock 70 kDa protein-like [K03283]
hspa1b (130440299): LOW QUALITY PROTEIN: heat shock 70 kDa protein-like [K03283]
hspa8b (130428391): LOW QUALITY PROTEIN: heat shock protein family A (Hsp70) member 8b [K03283]
hsc70 (130428466): heat shock cognate 71 kDa protein [K03283]
mecom (130428395): MDS1 and EVI1 complex locus protein EVI1-A isoform X1 [K04462; EC 2.1.1.367]
map2k5 (130418662): dual specificity mitogen-activated protein kinase kinase 5 isoform X1 [K04463; EC 2.7.12.2]
mapk7 (130438641): mitogen-activated protein kinase 7 [K04464; EC 2.7.11.24]
nr4a1 (130409043): nuclear receptor subfamily 4 group A member 1 isoform X1 [K04465]
map3k14b (130412833): uncharacterized protein LOC130412833 [K04466; EC 2.7.11.25]
130426820: mitogen-activated protein kinase kinase kinase 14-like [K04466; EC 2.7.11.25]
130426833: mitogen-activated protein kinase kinase kinase 14-like [K04466; EC 2.7.11.25]
chuk (130431939): inhibitor of nuclear factor kappa-B kinase subunit alpha [K04467; EC 2.7.11.10]
ikbkb (130439789): inhibitor of nuclear factor kappa-B kinase subunit beta [K07209; EC 2.7.11.10]
ikbkg (130409812): NF-kappa-B essential modulator isoform X1 [K07210]
nlk2 (130428714): serine/threonine-protein kinase NLK [K04468; EC 2.7.11.24]
nlk1 (130426708): nemo-like kinase, type 1 [K04468; EC 2.7.11.24]
nfkb1 (130438512): nuclear factor NF-kappa-B p105 subunit isoform X1 [K02580]
130431590: LOW QUALITY PROTEIN: nuclear factor NF-kappa-B p100 subunit-like [K04469]
rela (130417861): transcription factor p65 [K04735]
relb (130428398): transcription factor RelB [K09253]

Compounds on the reference map, across all species
Calcium cation; Diacylglycerol; Lipopolysaccharide; 3',5'-Cyclic AMP; D-myo-Inositol 1,4,5-trisphosphate

Related pathways
Phosphatidylinositol signaling system; Cell cycle; p53 signaling pathway; Apoptosis; Wnt signaling pathway
